Path2Models BMID000000142784: Glycolysis / Gluconeogenesis
Organism: Leishmania mexicana (strain MHOM/GT/2001/U1103)
33 reactions and 42 genes.
The model assigns no subsystems; reactions are grouped by the KEGG pathway of their KEGG reaction, so a group may be only a fragment of its pathway. Arrows are two-way because the pipeline did not curate directions.

- D-fructofuranose 1,6-bisphosphate(4-) <=> D-glyceraldehyde 3-phosphate + glycerone phosphate in the intracellular. D-fructose-1,6-bisphosphate D-glyceraldehyde-3-phosphate-lyase (glycerone-phosphate-forming) (EC 4.1.2.13), encoded by LMXM_36_1260. KEGG R01068, R01070.
- H(+) + NADH(2-) + 3-phosphonato-D-glyceroyl phosphate(4-) <=> D-glyceraldehyde 3-phosphate + NAD(+) + phosphate in the intracellular. D-glyceraldehyde-3-phosphate:NAD+ oxidoreductase (phosphorylating) (EC 1.2.1.12, 1.2.1.13, 1.2.1.59), encoded by LMXM_29_2980 or LMXM_34_4750 or LMXM_36_2350. KEGG R01061.
- glycerone phosphate <=> D-glyceraldehyde 3-phosphate in the intracellular. D-glyceraldehyde-3-phosphate aldose-ketose-isomerase (EC 5.3.1.1), encoded by LMXM_24_0850. KEGG R01015.
- H(+) + 3-phosphonato-D-glyceroyl phosphate(4-) + NADPH <=> NADP(+) + D-glyceraldehyde 3-phosphate + phosphate in the intracellular. D-glyceraldehyde-3-phosphate:NADP+ oxidoreductase (phosphorylating) (EC 1.2.1.13, 1.2.1.59), encoded by LMXM_29_2980 or LMXM_34_4750 or LMXM_36_2350. KEGG R01063.
- H(+) + NADH(2-) + Enzyme N6-(lipoyl)lysine <=> dihydrolipoylprotein + NAD(+) in the intracellular. enzyme N6-(dihydrolipoyl)lysine:NAD+ oxidoreductase (EC 1.8.1.4), encoded by LMXM_08_29_1830 or LMXM_30_2640 or LMXM_30_2650 or LMXM_31_3310 or LMXM_27_0880 or LMXM_28_2420 or LMXM_36_3470 or LMXM_05_0180 or LMXM_21_1430 or LMXM_34_0050 or LMXM_18_1380 or LMXM_21_0550 or LMXM_25_1710 or LMXM_36_2660. KEGG R07618.
- dihydrolipoylprotein + acetyl-CoA(4-) <=> CoA + [Dihydrolipoyllysine-residue acetyltransferase] S-acetyldihydrolipoyllysine in the intracellular. acetyl-CoA:enzyme N6-(dihydrolipoyl)lysine S-acetyltransferase (EC 2.3.1.12), encoded by LMXM_21_0550 or LMXM_36_2660 or LMXM_08_29_1830 or LMXM_18_1380 or LMXM_25_1710 or LMXM_30_2640 or LMXM_30_2650 or LMXM_31_3310. KEGG R02569.
- H(+) + [Dihydrolipoyllysine-residue acetyltransferase] S-acetyldihydrolipoyllysine + Thiamine diphosphate <=> 2-Hydroxyethyl-ThPP + Enzyme N6-(lipoyl)lysine in the intracellular. R03270 (EC 1.2.4.1), encoded by LMXM_18_1380 or LMXM_25_1710 or LMXM_08_29_1830 or LMXM_21_0550 or LMXM_30_2640 or LMXM_30_2650 or LMXM_31_3310 or LMXM_36_2660. KEGG R03270.
- H(+) + H(+) + pyruvate + Thiamine diphosphate <=> CO(2) + 2-Hydroxyethyl-ThPP in the intracellular. pyruvate:thiamin diphosphate acetaldehydetransferase (decarboxylating) (EC 1.2.4.1, 2.2.1.6, 4.1.1.1), encoded by LMXM_18_1380 or LMXM_25_1710 or LMXM_08_29_1830 or LMXM_21_0550 or LMXM_30_2640 or LMXM_30_2650 or LMXM_31_3310 or LMXM_36_2660. KEGG R00014.
- CO(2) + ADP + phosphoenolpyruvate <=> ATP + oxaloacetate in the intracellular. ATP:oxaloacetate carboxy-lyase (transphosphorylating;phosphoenolpyruvate-forming) (EC 4.1.1.49), encoded by LMXM_27_1805. KEGG R00341.
- H(+) + oxaloacetate + GTP <=> CO(2) + GDP(2-) + phosphoenolpyruvate in the intracellular. GTP:oxaloacetate carboxy-lyase (adding GTP;phosphoenolpyruvate-forming) (EC 4.1.1.32), encoded by LMXM_27_1805. KEGG R00431.
- H(+) + CO(2) + reduced ferredoxin + acetyl-CoA(4-) <=> CoA + oxidized ferredoxin + pyruvate in the intracellular. pyruvate:ferredoxin 2-oxidoreductase (CoA-acetylating) (EC 1.2.7.-, 1.2.7.1), encoded by LMXM_08_29_1830 or LMXM_18_1380 or LMXM_21_0550 or LMXM_25_1710 or LMXM_30_2640 or LMXM_30_2650 or LMXM_31_3310 or LMXM_36_2660. KEGG R01196.
- pyruvate + ATP <=> H(+) + ADP + phosphoenolpyruvate in the intracellular. ATP:pyruvate 2-O-phosphotransferase (EC 2.7.1.40), encoded by LMXM_34_0030 or LMXM_31_2950 or LMXM_31_2951 or LMXM_34_3870. KEGG R00200.
- H2O + phosphoenolpyruvate <=> 2-phospho-D-glycerate in the intracellular. 2-phospho-D-glycerate hydro-lyase (phosphoenolpyruvate-forming) (EC 4.2.1.11), encoded by LMXM_14_1160. KEGG R00658.
- 3-phospho-D-glycerate <=> 2-phospho-D-glycerate in the intracellular. 2-Phospho-D-glycerate 2,3-phosphomutase (EC 5.4.2.1, 5.4.2.4), encoded by LMXM_08_0060 or LMXM_36_6650. KEGG R01518.
- H(+) + CO(2) + phosphoenolpyruvate + IDP <=> ITP(3-) + oxaloacetate in the intracellular. ITP:oxaloacetate carboxy-lyase (adding ITP; phosphoenolpyruvate-forming) (EC 4.1.1.32, 4.1.1.49), encoded by LMXM_27_1805. KEGG R00726.
- H(+) + D-fructofuranose 1,6-bisphosphate(4-) + ADP <=> ATP + beta-D-fructofuranose 6-phosphate(2-) in the intracellular. ATP:D-fructose-6-phosphate 1-phosphotransferase (EC 2.7.1.11), encoded by LMXM_08_29_2510 or LMXM_04_1160. KEGG R00756, R04779.
- H2O + D-fructofuranose 1,6-bisphosphate(4-) <=> beta-D-fructofuranose 6-phosphate(2-) + phosphate in the intracellular. D-Fructose-1,6-bisphosphate 1-phosphohydrolase (EC 3.1.3.11), encoded by LMXM_04_1160 or LMXM_08_29_2510. KEGG R00762, R04780.
- beta-D-fructofuranose 6-phosphate(2-) <=> alpha-D-glucose 6-phosphate(2-) in the intracellular. alpha-D-Glucose 6-phosphate ketol-isomerase (EC 5.3.1.9), encoded by LMXM_12_0530. KEGG R02740.
- alpha-D-glucose 6-phosphate(2-) <=> alpha-D-glucose 1-phosphate(2-) in the intracellular. alpha-D-Glucose 1-phosphate 1,6-phosphomutase (EC 5.4.2.10, 5.4.2.2, 5.4.2.5, 5.4.2.6, 5.4.2.8), encoded by LMXM_21_0640. KEGG R00959.
- alpha-D-glucose 6-phosphate(2-) <=> beta-D-glucose 6-phosphate(2-) in the intracellular. alpha-D-Glucose 6-phosphate ketol-isomerase (EC 5.1.3.15, 5.3.1.9), encoded by LMXM_12_0530 or LMXM_33_3380. KEGG R02739.
- beta-D-fructofuranose 6-phosphate(2-) <=> beta-D-glucose 6-phosphate(2-) in the intracellular. D-glucose-6-phosphate aldose-ketose-isomerase (EC 5.3.1.9), encoded by LMXM_12_0530. KEGG R00771, R03321.
- H(+) + beta-D-glucose 6-phosphate(2-) + ADP <=> beta-D-glucose + ATP in the intracellular. ATP:beta-D-glucose 6-phosphotransferase (EC 2.7.1.1, 2.7.1.2), encoded by LMXM_21_0240 or LMXM_21_0250 or LMXM_36_2320. KEGG R01600.
- beta-D-glucose <=> alpha-D-glucose in the intracellular. D-glucose 1-epimerase (EC 5.1.3.3), encoded by LMXM_23_0430 or LMXM_34_0970. KEGG R01602.
- H(+) + alpha-D-glucose 6-phosphate(2-) + ADP <=> ATP + alpha-D-glucose in the intracellular. ATP:alpha-D-glucose 6-phosphotransferase (EC 2.7.1.1, 2.7.1.2), encoded by LMXM_36_2320 or LMXM_21_0240 or LMXM_21_0250. KEGG R01786.
- H2O + alpha-D-glucose 6-phosphate(2-) <=> phosphate + alpha-D-glucose in the intracellular. alpha-D-Glucose 6-phosphate phosphohydrolase (EC 3.1.3.9), encoded by LMXM_21_0240 or LMXM_21_0250 or LMXM_36_2320. KEGG R01788.
- an oligophosphate + alpha-D-glucose <=> an oligophosphate + alpha-D-glucose 6-phosphate(2-) in the intracellular. Polyphosphate:D-glucose 6-phosphotransferase (EC 2.7.1.63), encoded by LMXM_21_0240 or LMXM_21_0250 or LMXM_36_2320. KEGG R02189.
- beta-D-glucose + an oligophosphate <=> an oligophosphate + beta-D-glucose 6-phosphate(2-) in the intracellular. Polyphosphate:D-glucose 6-phosphotransferase (EC 2.7.1.63), encoded by LMXM_21_0240 or LMXM_21_0250 or LMXM_36_2320. KEGG R02187.
- H(+) + AMP + beta-D-glucose 6-phosphate(2-) <=> beta-D-glucose + ADP in the intracellular. ADP:D-glucose 6-phosphotransferase (EC 2.7.1.147), encoded by LMXM_21_0240 or LMXM_21_0250 or LMXM_36_2320. KEGG R09086.
- H(+) + AMP + alpha-D-glucose 6-phosphate(2-) <=> ADP + alpha-D-glucose in the intracellular. ADP:D-glucose 6-phosphotransferase (EC 2.7.1.147), encoded by LMXM_21_0240 or LMXM_21_0250 or LMXM_36_2320. KEGG R09085.
- H(+) + AMP + D-fructofuranose 1,6-bisphosphate(4-) <=> ADP + beta-D-fructofuranose 6-phosphate(2-) in the intracellular. ADP:D-fructose-6-phosphate 1-phosphotransferase (EC 2.7.1.146), encoded by LMXM_04_1160 or LMXM_08_29_2510. KEGG R05805, R09084.
- 3-phosphonato-D-glyceroyl phosphate(4-) + ADP <=> 3-phospho-D-glycerate + ATP in the intracellular. ATP:3-phospho-D-glycerate 1-phosphotransferase (EC 2.7.2.3), encoded by LMXM_20_0100 or LMXM_20_0110 or LMXM_29_3380. KEGG R01512.
- diphosphate(3-) + AMP + acetyl-CoA(4-) <=> CoA + acetate + ATP in the intracellular. Acetate:CoA ligase (AMP-forming) (EC 6.2.1.1), encoded by LMXM_23_0540 or LMXM_23_0710. KEGG R00235.
- CoA + acetate + ATP <=> acetyl-CoA(4-) + ADP + phosphate in the intracellular. Acetate:CoA ligase (ADP-forming) (EC 6.2.1.13), encoded by LMXM_23_0540 or LMXM_23_0710. KEGG R00229.

Genes: LMXM_36_1260, LMXM_18_1380, LMXM_25_1710, LMXM_08_29_1830, LMXM_21_0550, LMXM_30_2640, LMXM_30_2650, LMXM_31_3310, LMXM_36_2660, LMXM_34_0030, LMXM_31_2950, LMXM_31_2951, LMXM_34_3870, LMXM_14_1160, LMXM_08_0060, LMXM_36_6650, LMXM_29_2980, LMXM_34_4750, LMXM_36_2350, LMXM_24_0850, LMXM_08_29_2510, LMXM_04_1160, LMXM_12_0530, LMXM_21_0640, LMXM_21_0240, LMXM_21_0250, LMXM_36_2320, LMXM_33_3380, LMXM_23_0430, LMXM_34_0970, LMXM_27_0880, LMXM_28_2420, LMXM_36_3470, LMXM_05_0180, LMXM_21_1430, LMXM_34_0050, LMXM_20_0100, LMXM_20_0110, LMXM_29_3380, LMXM_27_1805, LMXM_23_0540, LMXM_23_0710